Organism: Elaeis guineensis
Source: MapMan bin assignment (PLAZA 5.0)

Genes assigned to this bin (1):
- p5.00_sc00186_p0006

MapMan bin: Protein modification > lipidation > glycophosphatidylinositol (GPI) anchor addition > GPI pre-assembly > GPI N-acetylglucosamine transferase complex > component PIG-A
Identifier: 18.3.4.1.1.1
Parent bin: Protein modification > lipidation > glycophosphatidylinositol (GPI) anchor addition > GPI pre-assembly > GPI N-acetylglucosamine transferase complex
